Photosynthesis > photophosphorylation > photosystem I > PS-I complex > component PsaK
Phyllostachys edulis, MapMan bin assignment (PLAZA 5.0)

Identifier: 1.1.4.2.11
Parent bin: Photosynthesis > photophosphorylation > photosystem I > PS-I complex

Genes assigned to this bin (2):
- PH02Gene08269
- PH02Gene09630
